Organism: Gossypium darwinii. Proteins placed by automatic annotation (unreviewed entries).

Sub-pathway: L-phenylalanine from L-arogenate
Step 1 of 1: arogenate dehydratase (EC 4.2.1.91). Genes: ES288_D09G119500v1 (A0A5D2BBT1), ES288_D08G008300v1 (A0A5D2BEJ2), ES288_A09G117600v1 (A0A5D2FCA9), ES288_A08G008300v1 (A0A5D2FE86), ES288_A07G135400v1 (A0A5D2FV95)
  L-arogenate + H(+) = L-phenylalanine + CO2 + H2O [RHEA:12536]

Sub-pathway: phenylpyruvate from prephenate
Step 1 of 1: prephenate dehydratase (EC 4.2.1.51); arogenate dehydratase (EC 4.2.1.91). Genes: ES288_D09G129600v1 (A0A5D2B8N6), ES288_D06G194500v1 (A0A5D2CC73), ES288_A09G132000v1 (A0A5D2FA69), ES288_A07G135400v1 (A0A5D2FV56), ES288_A06G183200v1 (A0A5D2G823)
  prephenate + H(+) = 3-phenylpyruvate + CO2 + H2O [RHEA:21648]
  L-arogenate + H(+) = L-phenylalanine + CO2 + H2O [RHEA:12536]

Pathway: L-phenylalanine biosynthesis (amino-acid biosynthesis) in Gossypium darwinii.
